RNA biosynthesis > RNA polymerase II-dependent transcription > transcription co-activation > TAF module shared with SAGA/TFIId complexes > component TAF5
Medicago truncatula, MapMan bin assignment (PLAZA 5.0)

Identifier: 15.3.4.1.1
Parent bin: RNA biosynthesis > RNA polymerase II-dependent transcription > transcription co-activation > TAF module shared with SAGA/TFIId complexes

Genes assigned to this bin (1):
- Medtr3g106080
